Pathway: Two-component system - Sphingobacterium faecium
KEGG pathway sfae02020
Organism: Sphingobacterium faecium (Prokaryotes > Bacteria > Bacteroidota > Sphingobacterium)
The steps and any description are KEGG's general ones. This genome's genes are matched to them by orthology.
Class: Environmental Information Processing > Signal transduction

Interactions and regulation (reference wiring, genes placed by orthology):
- Key: -> activation, -| inhibition, => induced expression, =| repressed expression, --- binding, -+- dissociation, ..> indirect effect, -/- lost interaction, ... state change.
- Orthophosphate is linked to MUK51_13865 [phoR]/MUK51_16705 [phoR]/MUK51_18685 [phoR] (relation type not given)
- MUK51_13865 [phoR]/MUK51_16705 [phoR]/MUK51_18685 [phoR] -> MUK51_13750 [phoB1]/MUK51_13860 [phoB1] (phosphorylation)
- MUK51_13750 [phoB1]/MUK51_13860 [phoB1] => MUK51_10670 [ALP]
- Potassium cation -> MUK51_11685 [kdpD]

Genes:
- MUK51_13865: HAMP domain-containing histidine kinase [K07636; EC 2.7.13.3]
- MUK51_16705: HAMP domain-containing histidine kinase [K07636; EC 2.7.13.3]
- MUK51_18685: ATP-binding protein [K07636; EC 2.7.13.3]
- MUK51_13750: response regulator transcription factor [K07658]
- MUK51_13860: response regulator transcription factor [K07658]
- MUK51_10670: alkaline phosphatase [K01077; EC 3.1.3.1]
- MUK51_00720: substrate-binding domain-containing protein [K02040]
- MUK51_06855: substrate-binding domain-containing protein [K02040]
- MUK51_15900: trypsin-like peptidase domain-containing protein [K04771; EC 3.4.21.107]
- MUK51_20700: Do family serine endopeptidase [K04771; EC 3.4.21.107]
- uraH (MUK51_19990): hydroxyisourate hydrolase [K07127; EC 3.5.2.17]
- MUK51_11685: sensor protein KdpD [K07646; EC 2.7.13.3]
- kdpA (MUK51_11705): potassium-transporting ATPase subunit KdpA [K01546]
- kdpB (MUK51_11700): potassium-transporting ATPase subunit KdpB [K01547; EC 7.2.2.6]
- MUK51_11695: K(+)-transporting ATPase subunit
